Organism: Lonicera japonica
Source: MapMan bin assignment (PLAZA 5.0)

Citrate synthase (1):
Lj1A586T32

Aconitase (5):
Lj1C764G16 Lj1C873T6 Lj2P1221T87 Lj2P1230T105 Lj8A170G76

Isocitrate lyase (1):
Lj1P757T15

Malate synthase (1):
Lj5C97G9

Peroxisomal NAD-dependent malate dehydrogenase (2):
Lj4A170G37, Lj5A224G45

Acetate-malate shunt (2):
Lj3C828T16 Lj6A688T81

MapMan bin: Lipid metabolism > lipid degradation > fatty acid degradation > glyoxylate cycle
Identifier: 5.7.3.6
Parent bin: Lipid metabolism > lipid degradation > fatty acid degradation
Child terms with annotated genes: Lipid metabolism > lipid degradation > fatty acid degradation > glyoxylate cycle > citrate synthase (1); Lipid metabolism > lipid degradation > fatty acid degradation > glyoxylate cycle > aconitase (5); Lipid metabolism > lipid degradation > fatty acid degradation > glyoxylate cycle > isocitrate lyase (1); Lipid metabolism > lipid degradation > fatty acid degradation > glyoxylate cycle > malate synthase (1); Lipid metabolism > lipid degradation > fatty acid degradation > glyoxylate cycle > peroxisomal NAD-dependent malate dehydrogenase (2); Lipid metabolism > lipid degradation > fatty acid degradation > glyoxylate cycle > acetate-malate shunt (2)
